Pathway: Fatty acid elongation - Sphingopyxis fribergensis
KEGG pathway sphk00062
Organism: Sphingopyxis fribergensis (Prokaryotes > Bacteria > Alphaproteobacteria > Sphingopyxis)
The steps and any description are KEGG's general ones. This genome's genes are matched to them by orthology.
Class: Metabolism > Lipid metabolism

## Reactions
* 3-Oxoacyl-CoA <=> (3S)-3-Hydroxyacyl-CoA. (3S)-3-Hydroxyacyl-CoA + NAD+ <=> 3-Oxoacyl-CoA + NADH + H+ (R01778, EC 1.1.1.35). Catalysed by 3-hydroxyacyl-CoA dehydrogenase: SKP52_22325.
* 3-Oxohexanoyl-CoA <=> (S)-Hydroxyhexanoyl-CoA. (S)-Hydroxyhexanoyl-CoA + NAD+ <=> 3-Oxohexanoyl-CoA + NADH + H+ (R04748, EC 1.1.1.35). Catalysed by 3-hydroxyacyl-CoA dehydrogenase: SKP52_22325.
* 3-Oxooctanoyl-CoA <=> (S)-3-Hydroxyoctanoyl-CoA. (S)-3-Hydroxyoctanoyl-CoA + NAD+ <=> 3-Oxooctanoyl-CoA + NADH + H+ (R04745, EC 1.1.1.35). Catalysed by 3-hydroxyacyl-CoA dehydrogenase: SKP52_22325.
* 3-Oxodecanoyl-CoA <=> (S)-Hydroxydecanoyl-CoA. (S)-Hydroxydecanoyl-CoA + NAD+ <=> 3-Oxodecanoyl-CoA + NADH + H+ (R04743, EC 1.1.1.35). Catalysed by 3-hydroxyacyl-CoA dehydrogenase: SKP52_22325.
* 3-Oxododecanoyl-CoA <=> (S)-3-Hydroxydodecanoyl-CoA. (S)-3-Hydroxydodecanoyl-CoA + NAD+ <=> 3-Oxododecanoyl-CoA + NADH + H+ (R04741, EC 1.1.1.35). Catalysed by 3-hydroxyacyl-CoA dehydrogenase: SKP52_22325.
* 3-Oxotetradecanoyl-CoA <=> (S)-3-Hydroxytetradecanoyl-CoA. (S)-3-Hydroxytetradecanoyl-CoA + NAD+ <=> 3-Oxotetradecanoyl-CoA + NADH (R04739, EC 1.1.1.35). Catalysed by 3-hydroxyacyl-CoA dehydrogenase: SKP52_22325.
* 3-Oxopalmitoyl-CoA <=> (S)-3-Hydroxyhexadecanoyl-CoA. (S)-3-Hydroxyhexadecanoyl-CoA + NAD+ <=> 3-Oxopalmitoyl-CoA + NADH + H+ (R04737, EC 1.1.1.35). Catalysed by 3-hydroxyacyl-CoA dehydrogenase: SKP52_22325.
